Organism: Chromohalobacter israelensis DSM 3043. Proteins placed by automatic annotation (unreviewed entries).

Sub-pathway: protein N(6)-(lipoyl)lysine from octanoyl-[acyl-carrier-protein]
Step 2 of 2: lipoyl synthase (EC 2.8.1.8). Genes: lipA (Csal_1552, Q1QXA3)
  [[Fe-S] cluster scaffold protein carrying a second [4Fe-4S](2+) cluster] + N(6)-octanoyl-L-lysyl-[protein] + 2 oxidized [2Fe-2S]-[ferredoxin] + 2 S-adenosyl-L-methionine + 4 H(+) = [[Fe-S] cluster scaffold protein] + N(6)-[(R)-dihydrolipoyl]-L-lysyl-[protein] + 4 Fe(3+) + 2 hydrogen sulfide + 2 5'-deoxyadenosine + 2 L-methionine + 2 reduced [2Fe-2S]-[ferredoxin] [RHEA:16585]

Pathway: protein lipoylation via endogenous pathway (protein modification) in Chromohalobacter israelensis DSM 3043.
